EMBL GEMs Deinococcus peraridilitoris DSM 19664: Membrane Metabolism
Organism: Deinococcus peraridilitoris DSM 19664
9 reactions and 1 gene.
The model file names no subsystems; reactions are grouped by the subsystem or pathway that their identifiers have in BiGG, VMH, KEGG or MetaCyc, so a group may be only a fragment of its pathway.

- 3 H+ + (S)-Methylmalonyl-CoA + 2 NADPH + Arachidic acid => CO2 + CoA + H2O + 2 NADP+ + Methyl behenic acid in the cytosol. FASm220, encoded by WP_015235143.1.
- 3 H+ + (S)-Methylmalonyl-CoA + 2 NADPH + Methyl behenic acid => CO2 + CoA + H2O + 2 NADP+ + Dimethyl lignoceric acid in the cytosol. FASm240, encoded by WP_015235143.1.
- 3 H+ + (S)-Methylmalonyl-CoA + 2 NADPH + Dimethyl lignoceric acid => CO2 + CoA + H2O + 2 NADP+ + Tri-methyl hexacosanoate in the cytosol. FASm260, encoded by WP_015235143.1.
- 3 H+ + (S)-Methylmalonyl-CoA + 2 NADPH + Tri-methyl hexacosanoate => CO2 + CoA + H2O + 2 NADP+ + Tetra-methyl octacosanoate in the cytosol. FASm280, encoded by WP_015235143.1.
- 2 H+ + 2 Tetra-methyl octacosanoate + Phthiocerol A => 2 H2O + Phthiocerol dimycocerosate A (Mtb) in the cytosol. PDIMAS, no gene assigned.
- 14 H+ + 2 Malonyl-CoA + 2 (S)-Methylmalonyl-CoA + 10 NADPH + Eicosanoyl-ACP (n-C20:0) => 2 CO2 + 4 CoA + 5 H2O + 10 NADP+ + Phthiocerol precursor bound ACP in the cytosol. PREPTHS, no gene assigned.
- H2O + Phthiocerol precursor bound ACP => Acyl carrier protein + H+ + Phthiocerol precursor in the cytosol. PREPHACPH, no gene assigned.
- H+ + Phthiocerol precursor => CO2 + Phthiodolone in the cytosol. PHTHDLS, no gene assigned.
- S-Adenosyl-L-methionine + NADPH + Phthiodolone => S-Adenosyl-L-homocysteine + NADP+ + Phthiocerol A in the cytosol. PHTHS, no gene assigned.